Carbohydrate-active enzymes of one genome, by CAZy family (locus or protein name [GenBank protein]).
Glycoside Hydrolases (GH) in 133 proteins; GlycosylTransferases (GT) in 92 proteins; Polysaccharide Lyases (PL) in 8 proteins; Carbohydrate Esterases (CE) in 9 proteins; Auxiliary Activitys (AA) in 16 proteins; Carbohydrate-Binding Modules (CBM) in 28 proteins

GH1
  I303_104580 (fragment) [WWC61993.1]
  I303_108680 [WWC66058.1]
  I303_101446 [WWC58901.1]
GH2
  I303_108685 [WWC66063.1]
  I303_101266 [WWC58722.1]
GH3
  I303_106281 [WWC63676.1]
  I303_108675 [WWC66053.1]
  I303_103217 [WWC60643.1]
  I303_105689 [WWC63090.1]
  I303_105733 [WWC63133.1]
  I303_106009 (fragment) [WWC63409.1]
  I303_102602 [WWC60039.1]
  I303_101224 [WWC58680.1]
GH5
  I303_108094 [WWC65476.1]
  I303_101807 [WWC59257.1]
  I303_104636 [WWC62047.1]
  I303_107690 [WWC65076.1]
  I303_105940 [WWC63340.1]
  I303_100030 [WWC57498.1]
  I303_102816 [WWC60250.1]
  I303_106349 [WWC63744.1]
  I303_102626 [WWC60063.1]
  I303_101906 (fragment) [WWC59354.1]
  I303_103711 [WWC61132.1]
  I303_106872 [WWC64262.1]
  I303_104554 [WWC61968.1]
  I303_107331 [WWC64720.1]
GH9
  I303_102986 [WWC60414.1]
GH13
  I303_105899 [WWC63299.1]
  I303_102429 [WWC59867.1]
  I303_104273 [WWC61688.1]
  I303_100845 [WWC58305.1]
  I303_107477 [WWC64863.1]
  I303_104149 (fragment) [WWC61565.1]
  I303_104718 (fragment) [WWC62127.1]
  I303_100441 [WWC57906.1]
  I303_100328 [WWC57793.1]
  I303_104150 (fragment) [WWC61566.1]
GH13+GH133
  I303_102313 [WWC59751.1]
GH13+GT5
  I303_107452 [WWC64838.1]
GH15
  I303_104778 [WWC62184.1]
  I303_108355 [WWC65733.1]
GH16
  I303_105343 [WWC62746.1]
  I303_102418 [WWC59856.1]
  I303_106474 [WWC63869.1]
  I303_100333 (fragment) [WWC57798.1]
  I303_101924 [WWC59372.1]
  I303_104910 [WWC62314.1]
  I303_102298 [WWC59736.1]
  I303_100334 (fragment) [WWC57799.1]
  I303_100854 [WWC58314.1]
  I303_101106 [WWC58563.1]
  I303_100853 [WWC58313.1]
  I303_104234 [WWC61650.1]
  I303_104576 [WWC61989.1]
GH17
  I303_105555 [WWC62957.1]
GH18
  I303_108314 [WWC65693.1]
  I303_107118 [WWC64508.1]
  I303_106065 (fragment) [WWC63462.1]
  I303_106063 [WWC63460.1]
  I303_106068 (fragment) [WWC63465.1]
  I303_106053 [WWC63450.1]
  I303_100650 [WWC58115.1]
GH23
  I303_102274 [WWC59712.1]
GH28
  I303_103097 [WWC60523.1]
  I303_104990 [WWC62394.1]
  I303_101649 [WWC59101.1]
  I303_104001 [WWC61417.1]
  I303_101178 [WWC58634.1]
GH31
  I303_102435 [WWC59873.1]
  I303_102838 [WWC60270.1]
  I303_103405 [WWC60829.1]
GH32
  I303_100730 [WWC58194.1]
GH35
  I303_104130 [WWC61546.1]
GH36
  I303_100698 (fragment) [WWC58162.1]
GH37
  I303_103655 [WWC61077.1]
  I303_106095 [WWC63492.1]
GH38
  I303_103267 [WWC60691.1]
  I303_108022 [WWC65404.1]
  I303_105621 [WWC63022.1]
GH43
  I303_102100 [WWC59544.1]
GH43+CBM91
  I303_105691 (fragment) [WWC63092.1]
GH47
  I303_103319 [WWC60743.1]
  I303_100529 [WWC57994.1]
  I303_105738 [WWC63138.1]
GH51
  I303_101420 [WWC58875.1]
GH63
  I303_108116 (fragment) [WWC65498.1]
GH71
  I303_105220 [WWC62623.1]
  I303_106614 [WWC64008.1]
  I303_105998 [WWC63398.1]
  I303_101093 [WWC58550.1]
  I303_105361 [WWC62764.1]
GH72+CBM43
  I303_106852 [WWC64243.1]
GH78
  I303_103326 [WWC60750.1]
  I303_105735 [WWC63135.1]
  I303_105692 [WWC63093.1]
  I303_106301 [WWC63696.1]
  I303_106291 [WWC63686.1]
GH79
  I303_108716 [WWC66094.1]
  I303_101403 [WWC58858.1]
GH88
  I303_100691 [WWC58156.1]
GH92
  I303_104819 [WWC62224.1]
GH105
  I303_103332 [WWC60756.1]
  I303_104887 [WWC62291.1]
  I303_102611 [WWC60048.1]
  I303_103243 [WWC60668.1]
GH106
  I303_103331 [WWC60755.1]
GH114
  I303_102389 [WWC59827.1]
GH115
  I303_108642 [WWC66020.1]
  I303_102010 [WWC59454.1]
GH127
  I303_106362 [WWC63757.1]
  I303_106411 [WWC63806.1]
GH128
  I303_105921 [WWC63321.1]
  I303_108707 [WWC66085.1]
  I303_104378 [WWC61793.1]
  I303_100821 [WWC58283.1]
  I303_107100 [WWC64490.1]
  I303_107114 [WWC64504.1]
  I303_103577 [WWC61000.1]
  I303_100820 [WWC58282.1]
GH140
  I303_104099 [WWC61515.1]
GH152
  I303_106514 (fragment) [WWC63909.1]
GH154
  I303_100689 [WWC58154.1]
  I303_101168 [WWC58624.1]
GHnc
  I303_106793 [WWC64185.1]
  I303_106794 [WWC64186.1]
  I303_107089 [WWC64479.1]
  I303_106805 [WWC64197.1]
  I303_105737 [WWC63137.1]
  I303_107407 [WWC64795.1]
GT1
  I303_107472 [WWC64858.1]
  I303_105963 [WWC63363.1]
  I303_101049 [WWC58506.1]
  I303_100434 [WWC57899.1]
  I303_107481 [WWC64867.1]
  I303_106269 [WWC63664.1]
  I303_102848 [WWC60279.1]
  I303_103757 [WWC61177.1]
  I303_103569 [WWC60992.1]
  I303_107002 [WWC64392.1]
  I303_103366 [WWC60790.1]
  I303_108017 [WWC65399.1]
  I303_104658 [WWC62068.1]
GT2
  I303_102466 [WWC59904.1]
  I303_105420 (fragment) [WWC62822.1]
  I303_103237 [WWC60662.1]
  I303_101699 [WWC59151.1]
  I303_103739 [WWC61159.1]
  I303_100061 [WWC57529.1]
  I303_107485 (fragment) [WWC64871.1]
  I303_105935 [WWC63335.1]
  I303_106042 [WWC63440.1]
GT3
  I303_101858 [WWC59307.1]
GT4
  I303_101431 [WWC58886.1]
  I303_105000 [WWC62404.1]
  I303_107482 [WWC64868.1]
  I303_101832 [WWC59281.1]
  I303_101904 [WWC59352.1]
GT5
  I303_105419 (fragment) [WWC62821.1]
GT8
  I303_102988 [WWC60416.1]
  I303_103826 [WWC61245.1]
  I303_100934 [WWC58394.1]
  I303_100303 [WWC57768.1]
GT15
  I303_103632 [WWC61054.1]
GT17
  I303_106069 [WWC63466.1]
GT20
  I303_100302 [WWC57767.1]
  I303_103716 [WWC61137.1]
GT21
  I303_102509 [WWC59946.1]
GT22
  I303_101264 [WWC58720.1]
  I303_106464 [WWC63859.1]
  I303_100488 [WWC57953.1]
GT24
  I303_103857 (fragment) [WWC61276.1]
GT31
  I303_105007 [WWC62411.1]
  I303_101598 [WWC59051.1]
  I303_100715 (fragment) [WWC58179.1]
GT32
  I303_105260 [WWC62663.1]
  I303_106439 [WWC63834.1]
  I303_103016 [WWC60444.1]
  I303_108054 [WWC65436.1]
  I303_104416 [WWC61831.1]
GT33
  I303_105664 [WWC63065.1]
GT35
  I303_106759 [WWC64151.1]
GT39
  I303_102178 [WWC59619.1]
  I303_104909 [WWC62313.1]
  I303_101766 [WWC59216.1]
GT47
  I303_106153 [WWC63549.1]
GT48
  I303_106896 [WWC64286.1]
GT49
  I303_102608 [WWC60045.1]
  I303_106918 [WWC64308.1]
GT50
  I303_103576 [WWC60999.1]
GT57
  I303_101275 [WWC58731.1]
GT58
  I303_104555 [WWC61969.1]
GT66
  I303_107413 [WWC64800.1]
GT69
  I303_100860 (fragment) [WWC58320.1]
  I303_107601 [WWC64987.1]
  I303_107843 [WWC65227.1]
  I303_100862 [WWC58322.1]
  I303_108526 [WWC65904.1]
GT71
  I303_104084 (fragment) [WWC61500.1]
  I303_101962 [WWC59407.1]
  I303_104083 (fragment) [WWC61499.1]
GT76
  I303_101117 [WWC58574.1]
GT90
  I303_105181 [WWC62584.1]
  I303_103731 [WWC61152.1]
  I303_108103 [WWC65485.1]
  I303_104936 [WWC62340.1]
  I303_100737 [WWC58201.1]
  I303_101279 [WWC58735.1]
  I303_104524 [WWC61938.1]
  I303_105328 [WWC62731.1]
  I303_108126 [WWC65508.1]
GT139
  I303_105905 [WWC63305.1]
  I303_104290 [WWC61705.1]
GTnc
  I303_101743 [WWC59194.1]
  I303_107151 [WWC64541.1]
  I303_106154 [WWC63550.1]
  I303_102856 (fragment) [WWC60287.1]
  I303_103793 (fragment) [WWC61213.1]
  I303_101744 [WWC59195.1]
  I303_107329 [WWC64718.1]
  I303_106329 [WWC63724.1]
PL4
  I303_104075 [WWC61491.1]
PL14
  I303_104741 [WWC62149.1]
  I303_103300 (fragment) [WWC60724.1]
  I303_106062 [WWC63459.1]
  I303_108541 [WWC65919.1]
PL22
  I303_106904 [WWC64294.1]
PL35
  I303_101274 [WWC58730.1]
PL38
  I303_108290 [WWC65669.1]
CE4
  I303_105578 [WWC62980.1]
  I303_103266 [WWC60690.1]
  I303_104850 [WWC62254.1]
  I303_106608 [WWC64002.1]
  I303_108128 (fragment) [WWC65510.1]
  I303_105248 [WWC62651.1]
CE8
  I303_105742 [WWC63142.1]
CE9
  I303_101288 [WWC58744.1]
CEnc
  I303_108003 [WWC65385.1]
AA1
  I303_102312 [WWC59750.1]
  I303_101844 [WWC59293.1]
  I303_106182 [WWC63578.1]
AA2
  I303_105829 [WWC63229.1]
AA3
  I303_102675 [WWC60111.1]
  I303_107631 [WWC65017.1]
  I303_103272 [WWC60696.1]
AA5
  I303_100200 [WWC57666.1]
  I303_106667 [WWC64060.1]
AA6
  I303_103465 [WWC60889.1]
  I303_103464 (fragment) [WWC60888.1]
AA9
  I303_106957 [WWC64347.1]
AA11
  I303_106054 [WWC63451.1]
AA14
  I303_103558 [WWC60981.1]
  I303_108109 [WWC65491.1]
  I303_104433 [WWC61848.1]
CBM13
  I303_102345 [WWC59783.1]
  I303_106342 [WWC63737.1]
  I303_100373 [WWC57838.1]
  I303_100019 [WWC57487.1]
  I303_102342 [WWC59780.1]
  I303_100672 [WWC58137.1]
  I303_102344 [WWC59782.1]
  I303_102346 [WWC59784.1]
  I303_100374 [WWC57839.1]
CBM13+CBM13
  I303_100020 [WWC57488.1]
CBM13+CBMnc
  I303_103861 [WWC61280.1]
CBM13+GH5
  I303_108019 [WWC65401.1]
CBM18+GH16
  I303_100079 [WWC57547.1]
CBM21
  I303_108293 [WWC65672.1]
  I303_100864 [WWC58324.1]
CBM48
  I303_101550 [WWC59004.1]
  I303_103128 [WWC60554.1]
CBM50
  I303_107109 [WWC64499.1]
CBM50+CBM50
  I303_102656 [WWC60092.1]
CBMnc
  I303_102341 [WWC59779.1]
  I303_104502 [WWC61916.1]
  I303_104860 [WWC62264.1]
  I303_102343 [WWC59781.1]
CBMnc+CBMnc
  I303_103873 [WWC61292.1]
  I303_103860 [WWC61279.1]

Name of this entry: Kwoniella dejecticola CBS 10117.